Organism: Schrenkiella parvula
Source: MapMan bin assignment (PLAZA 5.0)

Genes assigned to this bin (1):
- Sp2g16800

MapMan bin: RNA processing > RNA surveillance > exosome complex > associated co-factor activities > regulatory cofactor (RST1)
Identifier: 16.4.1.2.7
Parent bin: RNA processing > RNA surveillance > exosome complex > associated co-factor activities
